Protein homeostasis > protein quality control > ER Quality Control (ERQC) machinery > BiP chaperone system
Spirodela polyrhiza, MapMan bin assignment (MapMan store resource 545)

Identifier: 19.1.1.2
Parent bin: Protein homeostasis > protein quality control > ER Quality Control (ERQC) machinery
Child terms with annotated genes: Protein homeostasis > protein quality control > ER Quality Control (ERQC) machinery > BiP chaperone system > ERdj3B-BiP-SDF2 chaperone complex (5); Protein homeostasis > protein quality control > ER Quality Control (ERQC) machinery > BiP chaperone system > co-chaperone (ERdj3a) (1); Protein homeostasis > protein quality control > ER Quality Control (ERQC) machinery > BiP chaperone system > co-chaperone (P58/ERdj6) (1); Protein homeostasis > protein quality control > ER Quality Control (ERQC) machinery > BiP chaperone system > co-chaperone (ERdj7) (1); Protein homeostasis > protein quality control > ER Quality Control (ERQC) machinery > BiP chaperone system > nucleotide exchange factor (Grp170) (1); Protein homeostasis > protein quality control > ER Quality Control (ERQC) machinery > BiP chaperone system > nucleotide exchange factor (Sil1) (3)

Protein homeostasis > protein quality control > ER Quality Control (ERQC) machinery > BiP chaperone system > ERdj3B-BiP-SDF2 chaperone complex (5):
- spipo0g0077500
- spipo10g0015000
- spipo3g0026600
- spipo7g0019000
- spipo8g0032600

Protein homeostasis > protein quality control > ER Quality Control (ERQC) machinery > BiP chaperone system > co-chaperone (ERdj3a) (1):
- spipo29g0016900

Protein homeostasis > protein quality control > ER Quality Control (ERQC) machinery > BiP chaperone system > co-chaperone (P58/ERdj6) (1):
- spipo29g0018300

Protein homeostasis > protein quality control > ER Quality Control (ERQC) machinery > BiP chaperone system > co-chaperone (ERdj7) (1):
spipo7g0013800

Protein homeostasis > protein quality control > ER Quality Control (ERQC) machinery > BiP chaperone system > nucleotide exchange factor (Grp170) (1):
spipo8g0023500

Protein homeostasis > protein quality control > ER Quality Control (ERQC) machinery > BiP chaperone system > nucleotide exchange factor (Sil1) (3):
- spipo4g0028000
- spipo13g0041700
- spipo4g0027900
